A KEGG organism pathway
Organism: Trifolium pratense (red clover) (Eukaryotes > Plants > Eudicots > Pea family)
Genes are placed on KEGG's reference pathway by orthology. The organism may not use every step.

Interactions and regulation (reference wiring, genes placed by orthology)
- 123884226 [YKT6] activates the complex of 123905065 [VTI1] + 123918953 [SYP5].
- 123918687 [SFT1] activates the complex of 123884226 [YKT6] + 123899823 [GOSR1] + 123893539 [STX5]/123898967 [STX5].
- 123902567 [BET1] activates 123893539 [STX5]/123898967 [STX5].

Genes
- 123897430: syntaxin-132-like isoform X1 [K08486]
- 123908335: syntaxin-related protein KNOLLE [K08486]
- 123914195: syntaxin-121-like [K08486]
- 123893539: syntaxin-32-like [K08490]
- 123898967: syntaxin-32-like [K08490]
- 123885203: syntaxin 18 [K08492]
- 123905065: vesicle transport v-SNARE 12 [K08493]
- 123899823: Golgi SNAP receptor complex member 1-1 [K08495]
- 123899175: protein transport protein SEC20 [K08497]
- 123918845: syntaxin-61-like [K08500]
- 123918953: syntaxin-52-like [K08503]
- 123902567: bet1-like SNARE 1-1 [K08504]
- 123918687: protein transport protein SFT1 [K08505]
- 123892934: syntaxin-71-like [K08506]
- 123896616: syntaxin-71-like [K08506]
- 123889890: vesicle-associated membrane protein 722-like [K08515]
- 123924649: vesicle-associated membrane protein 714 [K08515]
- 123884226: synaptobrevin homolog YKT6 [K08516]

Name of this pathway: SNARE interactions in vesicular transport - Trifolium pratense (red clover)
KEGG pathway tpra04130
Class: Genetic Information Processing > Folding, sorting and degradation
